EMBL GEMs Devosia epidermidihirudinis E84: Transport, Outer Membrane Porin
Organism: Devosia epidermidihirudinis E84
85 reactions and 7 genes.
The model file names no subsystems; reactions are grouped by the subsystem or pathway that their identifiers have in BiGG, VMH, KEGG or MetaCyc, so a group may be only a fragment of its pathway.

1. 23cAMP transport via diffusion (extracellular to periplasm)
   2',3'-Cyclic AMP [extracellular space] ⇌ 2',3'-Cyclic AMP [periplasm]

2. 23cCMP transport via diffusion (extracellular to periplasm)
   2',3'-Cyclic CMP [extracellular space] ⇌ 2',3'-Cyclic CMP [periplasm]

3. 23cGMP transport via diffusion (extracellular to periplasm)
   2',3'-Cyclic GMP [extracellular space] ⇌ 2',3'-Cyclic GMP [periplasm]

4. 23cUMP transport via diffusion (extracellular to periplasm)
   2',3'-Cyclic UMP [extracellular space] ⇌ 2',3'-Cyclic UMP [periplasm]

5. LalaDgluMdapDala (pentapeptide) transport via diffusion (extracellular to periplasm)
   L-alanine-D-glutamate-meso-2,6-diaminoheptanedioate-D-alanine [extracellular space] ⇌ L-alanine-D-glutamate-meso-2,6-diaminoheptanedioate-D-alanine [periplasm]

6. 5-Dehydro-D-gluconate transport via diffusion (extracellular to periplasm)
   5-Dehydro-D-gluconate [extracellular space] ⇌ 5-Dehydro-D-gluconate [periplasm]

7. O-Acetyl-L-serine transport via diffusion (extracellular to periplasm)
   O-Acetyl-L-serine [extracellular space] ⇌ O-Acetyl-L-serine [periplasm]

8. Acetate transport via diffusion (extracellular to periplasm)
   Acetate [extracellular space] ⇌ Acetate [periplasm]
   Genes: WP_046138956.1 or WP_082092511.1

9. Agmatine transport via diffusion (extracellular to periplasm)
   Agmatine [extracellular space] ⇌ Agmatine [periplasm]

10. GlcNAc-anhMurNAc transport via diffusion (extracellular to periplasm)
   N-Acetyl-D-glucosamine(anhydrous)N-Acetylmuramic acid [extracellular space] ⇌ N-Acetyl-D-glucosamine(anhydrous)N-Acetylmuramic acid [periplasm]

11. Arsenite transport via diffusion (extracellular to periplasm)
   Arsenite [extracellular space] ⇌ Arsenite [periplasm]

12. L-aspartate transport via diffusion (extracellular to periplasm)
   L-Aspartate [extracellular space] ⇌ L-Aspartate [periplasm]

13. Butanesulfonate transport via diffusion (extracellular to periplasm)
   Butanesulfonate [extracellular space] ⇌ Butanesulfonate [periplasm]
   Genes: WP_046138956.1 or WP_082092511.1

14. Butyrate transport via diffusion (extracellular to periplasm)
   Butyrate (n-C4:0) [extracellular space] ⇌ Butyrate (n-C4:0) [periplasm]
   Genes: WP_046138956.1 or WP_082092511.1

15. Calcium (Ca+2) transport via diffusion (extracellular to periplasm), EC 3.6.3.8
   Calcium [extracellular space] ⇌ Calcium [periplasm]
   Genes: WP_046138956.1 or WP_082092511.1

16. Cadmium (Cd+2) transport via diffusion (extracellular to periplasm)
   Cadmium [extracellular space] ⇌ Cadmium [periplasm]
   Genes: WP_046138956.1 or WP_082092511.1

17. Choline transport via diffusion (extracellular to periplasm)
   Choline [extracellular space] ⇌ Choline [periplasm]

18. Chloride (Cl-1) transport via diffusion (extracellular to periplasm)
   Chloride [extracellular space] ⇌ Chloride [periplasm]
   Genes: WP_046138956.1 or WP_082092511.1

19. CO2 transport via diffusion (extracellular to periplasm)
   CO2 [extracellular space] ⇌ CO2 [periplasm]
   Genes: WP_046138956.1 or WP_082092511.1

20. Cobalt (Co+2) transport via diffusion (extracellular to periplasm)
   Co2+ [extracellular space] ⇌ Co2+ [periplasm]
   Genes: WP_046138956.1 or WP_082092511.1

21. Copper (Cu+2) transport via diffusion (extracellular to periplasm)
   Cu2+ [extracellular space] ⇌ Cu2+ [periplasm]
   Genes: WP_046138956.1 or WP_082092511.1

22. Copper (Cu+1) transport via diffusion (extracellular to periplasm)
   Cu+ [extracellular space] ⇌ Cu+ [periplasm]
   Genes: WP_046138956.1 or WP_082092511.1

23. Cytidine transport via diffusion (extracellular to periplasm)
   Cytidine [extracellular space] ⇌ Cytidine [periplasm]

24. D-Alanine transport via diffusion (extracellular to periplasm)
   D-Alanine [extracellular space] ⇌ D-Alanine [periplasm]

25. D-arabinose transport via diffusion (extracellular to periplasm)
   D Arabinose [extracellular space] ⇌ D Arabinose [periplasm]
   Genes: WP_046138171.1 or WP_082092683.1

26. Ethanesulfonate transport via diffusion (extracellular to periplasm)
   Ethanesulfonate [extracellular space] ⇌ Ethanesulfonate [periplasm]
   Genes: WP_046138956.1 or WP_082092511.1

27. Ethanol transport via diffusion (extracellular to periplasm)
   Ethanol [extracellular space] ⇌ Ethanol [periplasm]
   Genes: WP_046138956.1 or WP_082092511.1

28. Iron (II) transport via diffusion (extracellular to periplasm)
   Fe2+ [extracellular space] ⇌ Fe2+ [periplasm]
   Genes: WP_046138956.1 or WP_082092511.1

29. Iron (III) transport via diffusion (extracellular to periplasm)
   Fe3+ [extracellular space] ⇌ Fe3+ [periplasm]
   Genes: WP_046138956.1 or WP_082092511.1

30. Formate transport via diffusion (extracellular to periplasm)
   Formate [extracellular space] ⇌ Formate [periplasm]
   Genes: WP_046138956.1 or WP_082092511.1

31. Glycero-3-phosphocholine transport via diffusion (extracellular to periplasm)
   Sn-Glycero-3-phosphocholine [extracellular space] ⇌ Sn-Glycero-3-phosphocholine [periplasm]

32. Glycero-3-phosphoethanolamine transport via diffusion (extracellular to periplasm)
   Sn-Glycero-3-phosphoethanolamine [extracellular space] ⇌ Sn-Glycero-3-phosphoethanolamine [periplasm]

33. Glycerophoglycerol transport via diffusion (extracellular to periplasm)
   Glycerophosphoglycerol [extracellular space] ⇌ Glycerophosphoglycerol [periplasm]

34. Glycero-3-phospho-1-inositol transport via diffusion (extracellular to periplasm)
   Sn-Glycero-3-phospho-1-inositol [extracellular space] ⇌ Sn-Glycero-3-phospho-1-inositol [periplasm]

35. Glycerophosphserine transport via diffusion (extracellular to periplasm)
   Glycerophosphoserine [extracellular space] ⇌ Glycerophosphoserine [periplasm]

36. Beta D-galactose transport via diffusion (extracellular to periplasm)
   Beta D-Galactose [extracellular space] ⇌ Beta D-Galactose [periplasm]

37. L-galactonate transport via diffusion (extracellular to periplasm)
   L-Galactonate [extracellular space] ⇌ L-Galactonate [periplasm]

38. D-galactose transport via diffusion (extracellular to periplasm)
   D-Galactose [extracellular space] ⇌ D-Galactose [periplasm]

39. D-galacturonate transport via diffusion (extracellular to periplasm)
   D-Galacturonate [extracellular space] ⇌ D-Galacturonate [periplasm]
   Genes: WP_046138956.1 or WP_082092511.1

40. D-gluconate transport via diffusion (extracellular to periplasm)
   D-Gluconate [extracellular space] ⇌ D-Gluconate [periplasm]

41. Glucose transport via diffusion (extracellular to periplasm)
   D-Glucose [extracellular space] ⇌ D-Glucose [periplasm]

42. D-glucuronat transport via diffusion (extracellular to periplasm)
   D-Glucuronate [extracellular space] ⇌ D-Glucuronate [periplasm]
   Genes: WP_046138956.1 or WP_082092511.1

43. Glycerol-2-phosphate transport via diffusion (extracellular to periplasm)
   Glycerol 2-phosphate [extracellular space] ⇌ Glycerol 2-phosphate [periplasm]

44. Glycerol-3-phosphate transport via diffusion (extracellular to periplasm)
   Glycerol 3-phosphate [extracellular space] ⇌ Glycerol 3-phosphate [periplasm]

45. Glycerol transport via diffusion (extracellular to periplasm)
   Glycerol [extracellular space] ⇌ Glycerol [periplasm]
   Genes: WP_046138956.1 or WP_082092511.1

46. Glycine transport via diffusion (extracellular to periplasm)
   Glycine [extracellular space] ⇌ Glycine [periplasm]

47. Guanosine transport via diffusion (extracellular to periplasm)
   Guanosine [extracellular space] ⇌ Guanosine [periplasm]

48. H2O transport via diffusion (extracellular to periplasm)
   H2O [extracellular space] ⇌ H2O [periplasm]
   Genes: WP_046138956.1 or WP_046140043.1 or WP_046140167.1 or WP_046140325.1 or WP_082092511.1 (can also be spontaneous)

49. Hydrogen transport via diffusion (extracellular to periplasm)
   H2 [extracellular space] ⇌ H2 [periplasm]
   Genes: WP_046138956.1 or WP_082092511.1

50. Mercury (Hg+2) transport via diffusion (extracellular to periplasm)
   Hg2+ [extracellular space] ⇌ Hg2+ [periplasm]

51. L-histidine transport via diffusion (extracellular to periplasm)
   L-Histidine [extracellular space] ⇌ L-Histidine [periplasm]

52. L-homoserine transport via diffusion (extracellular to periplasm)
   L-Homoserine [extracellular space] ⇌ L-Homoserine [periplasm]

53. Proton transport via diffusion (extracellular to periplasm)
   H+ [extracellular space] ⇌ H+ [periplasm]
   Genes: WP_046138956.1 or WP_082092511.1

54. L-isoleucine transport via diffusion (extracellular to periplasm)
   L-Isoleucine [extracellular space] ⇌ L-Isoleucine [periplasm]
   Genes: WP_046138956.1 or WP_082092511.1

55. Isethionate transport via diffusion (extracellular to periplasm)
   Isethionic acid [extracellular space] ⇌ Isethionic acid [periplasm]
   Genes: WP_046138956.1 or WP_082092511.1

56. Potassium transport via diffusion (extracellular to periplasm)
   Potassium [extracellular space] ⇌ Potassium [periplasm]
   Genes: WP_046138956.1 or WP_082092511.1

57. L-leucine transport via diffusion (extracellular to periplasm)
   L-Leucine [extracellular space] ⇌ L-Leucine [periplasm]
   Genes: WP_046138956.1 or WP_082092511.1

58. L-lysine transport via diffusion (extracellular to periplasm)
   L-Lysine [extracellular space] ⇌ L-Lysine [periplasm]
   Genes: WP_046138956.1 or WP_082092511.1

59. Methanol transport via diffusion (extracellular to periplasm)
   Methanol [extracellular space] ⇌ Methanol [periplasm]
   Genes: WP_046138956.1 or WP_082092511.1

60. L-methionine transport via diffusion (extracellular to periplasm)
   L-Methionine [extracellular space] ⇌ L-Methionine [periplasm]

61. Magnesium (Mg+2) transport via diffusion (extracellular to periplasm)
   Magnesium [extracellular space] ⇌ Magnesium [periplasm]
   Genes: WP_046138956.1 or WP_082092511.1

62. Manganese (Mn+2) transport via diffusion (extracellular to periplasm)
   Mn2+ [extracellular space] ⇌ Mn2+ [periplasm]
   Genes: WP_046138956.1 or WP_082092511.1

63. Molybdate transport via diffusion (extracellular to periplasm)
   Molybdate [extracellular space] ⇌ Molybdate [periplasm]
   Genes: WP_046138956.1 or WP_082092511.1

64. Methanesulfonate transport via diffusion (extracellular to periplasm)
   Methanesulfonate [extracellular space] ⇌ Methanesulfonate [periplasm]
   Genes: WP_046138956.1 or WP_082092511.1

65. Sodium transport via diffusion (extracellular to periplasm)
   Sodium [extracellular space] ⇌ Sodium [periplasm]
   Genes: WP_046138956.1 or WP_082092511.1

66. Ammonia transport via diffusion (extracellular to periplasm)
   Ammonium [extracellular space] ⇌ Ammonium [periplasm]
   Genes: WP_046138956.1 or WP_082092511.1 (can also be spontaneous)

67. Nickel transport via diffusion (extracellular to periplasm)
   Nickel [extracellular space] ⇌ Nickel [periplasm]
   Genes: WP_046138956.1 or WP_082092511.1

68. Nitrite transport via diffusion (extracellular to periplasm)
   Nitrite [extracellular space] ⇌ Nitrite [periplasm]
   Genes: WP_046138956.1 or WP_082092511.1

69. Nitrate transport via diffusion (extracellular to periplasm)
   Nitrate [extracellular space] ⇌ Nitrate [periplasm]
   Genes: WP_046138956.1 or WP_082092511.1

70. Oxaloacetate transport via diffusion extracellular to periplasm, EC 5.3.2.2
   Oxaloacetate [extracellular space] ⇌ Oxaloacetate [periplasm]
   Genes: WP_082092683.1

71. Ornithine transport via diffusion (extracellular to periplasm)
   Ornithine [extracellular space] ⇌ Ornithine [periplasm]

72. Phosphate transport via diffusion (extracellular to periplasm)
   Phosphate [extracellular space] ⇌ Phosphate [periplasm]
   Genes: WP_046138956.1 or WP_082092511.1

73. Propionate transport via diffusion
   Propionate (n-C3:0) [extracellular space] ⇌ Propionate (n-C3:0) [periplasm]
   Genes: WP_046138956.1 or WP_082092511.1

74. L-Prolinylglycine transport via diffusion (extracellular to periplasm)
   L-Prolinylglycine [extracellular space] ⇌ L-Prolinylglycine [periplasm]

75. Pyruvate transport via diffusion (extracellular to periplasm)
   Pyruvate [extracellular space] ⇌ Pyruvate [periplasm]
   Genes: WP_046138956.1 or WP_082092511.1

76. Ribose transport via diffusion (extracellular to periplasm)
   D-Ribose [extracellular space] ⇌ D-Ribose [periplasm]

77. Sulfite transport via diffusion (extracellular to periplasm)
   Sulfite [extracellular space] ⇌ Sulfite [periplasm]
   Genes: WP_046138956.1 or WP_082092511.1

78. Sulfate transport via diffusion (extracellular to periplasm)
   Sulfate [extracellular space] ⇌ Sulfate [periplasm]
   Genes: WP_046138956.1 or WP_082092511.1

79. Spermidine transport via diffusion (extracellular to periplasm)
   Spermidine [extracellular space] ⇌ Spermidine [periplasm]

80. Sulfoaceate transport via diffusion (extracellular to periplasm)
   Sulfoacetate [extracellular space] ⇌ Sulfoacetate [periplasm]
   Genes: WP_046138956.1 or WP_082092511.1

81. Taurine transport via diffusion (extracellular to periplasm)
   Taurine [extracellular space] ⇌ Taurine [periplasm]
   Genes: WP_046138956.1 or WP_082092511.1

82. Tetrathionate transport via diffusion extracellular to periplasm
   Tetrathionate [extracellular space] ⇌ Tetrathionate [periplasm]
   Genes: WP_082092683.1

83. Thiosulfate transport via diffusion (extracellular to periplasm)
   Thiosulfate [extracellular space] ⇌ Thiosulfate [periplasm]
   Genes: WP_046138956.1 or WP_082092511.1

84. L-valine transport via diffusion (extracellular to periplasm)
   L-Valine [extracellular space] ⇌ L-Valine [periplasm]
   Genes: WP_046138956.1 or WP_082092511.1

85. Zinc (Zn+2) transport via diffusion (extracellular to periplasm)
   Zinc [extracellular space] ⇌ Zinc [periplasm]
   Genes: WP_046138956.1 or WP_082092511.1

Genes: WP_046138956.1, WP_082092511.1, WP_046138171.1, WP_082092683.1, WP_046140043.1, WP_046140167.1, WP_046140325.1